Pathway: Two-component system - Devosia algicola
KEGG pathway dag02020
Organism: Devosia algicola (Prokaryotes > Bacteria > Alphaproteobacteria > Devosia)
Genes are placed on KEGG's reference pathway by orthology. The organism may not use every step.
Class: Environmental Information Processing > Signal transduction

Interactions and regulation (reference wiring, genes placed by orthology)
* Key: -> activation, -| inhibition, => induced expression, =| repressed expression, --- binding, -+- dissociation, ..> indirect effect, -/- lost interaction, ... state change.
* Orthophosphate is linked to PSQ19_16905 [phoR] (relation type not given)
* PSQ19_16905 [phoR] -> phoB (phosphorylation)
* PSQ19_00155 [tctE] -> PSQ19_00150 [tctD] (phosphorylation)
* PSQ19_00150 [tctD] => PSQ19_00130 [tctA] group (PSQ19_00130 [tctA], PSQ19_01305 [tctA], PSQ19_05530 [tctA], PSQ19_12380 [tctA]); PSQ19_00135 [tctB]/PSQ19_05525 [tctB]/PSQ19_16190 [tctB]; PSQ19_00140 [tctC]/PSQ19_16185 [tctC]
* Nitrogen is linked to PSQ19_04025 [glnL] and PSQ19_04015 [ntrY] (relation type not given)
* PSQ19_04025 [glnL] -> ntrC (phosphorylation)
* ntrC => PSQ19_15535 [glnA]
* PSQ19_15660 [chvG] -> PSQ19_15655 [chvI] (phosphorylation)
* the complex of PSQ19_11850 [cheA] + PSQ19_11805 [mcp]/PSQ19_11810 [mcp]/PSQ19_15140 [mcp] + PSQ19_11845 [cheW] -> PSQ19_09545 [cheY]/PSQ19_11815 [cheY]/PSQ19_11865 [cheY]; PSQ19_11820 [cheB] (phosphorylation)
* PSQ19_11820 [cheB] -| PSQ19_11805 [mcp]/PSQ19_11810 [mcp]/PSQ19_15140 [mcp] (demethylation)
* PSQ19_11825 [cheR] -> PSQ19_11805 [mcp]/PSQ19_11810 [mcp]/PSQ19_15140 [mcp] (methylation)
* PSQ19_06715 [cckA] -> PSQ19_09550 [chpT] (phosphorylation)
* PSQ19_09550 [chpT] -> PSQ19_09540 [ctrA] (phosphorylation)
* PSQ19_14310 [regB] -> PSQ19_14305 [regA] (phosphorylation)
* PSQ19_14305 [regA] => PSQ19_16720 [CYC]; petA; PSQ19_08845 [CYC1]; PSQ19_01105 [ccoQ]; ccoP

Genes
* PSQ19_16905: ATP-binding protein [K07636; EC 2.7.13.3]
* phoB (PSQ19_16940): phosphate regulon transcriptional regulator PhoB [K07657]
* PSQ19_16910: substrate-binding domain-containing protein [K02040]
* PSQ19_01125: response regulator [K07659]
* PSQ19_00595: Do family serine endopeptidase [K04771; EC 3.4.21.107]
* PSQ19_06860: flagellin [K02406]
* motA (PSQ19_14340): flagellar motor stator protein MotA [K02556]
* PSQ19_18845: MotA/TolQ/ExbB proton channel family protein [K02556]
* PSQ19_00155: sensor histidine kinase N-terminal domain-containing protein [K07649; EC 2.7.13.3]
* PSQ19_00150: response regulator transcription factor [K07774]
* PSQ19_00130: tripartite tricarboxylate transporter permease [K07793]
* PSQ19_01305: tripartite tricarboxylate transporter permease [K07793]
* PSQ19_05530: tripartite tricarboxylate transporter permease [K07793]
* PSQ19_12380: tripartite tricarboxylate transporter permease [K07793]
* PSQ19_00135: tripartite tricarboxylate transporter TctB family protein [K07794]
* PSQ19_05525: tripartite tricarboxylate transporter TctB family protein [K07794]
* PSQ19_16190: tripartite tricarboxylate transporter TctB family protein [K07794]
* PSQ19_00140: tripartite tricarboxylate transporter substrate-binding protein [K07795]
* PSQ19_16185: tripartite tricarboxylate transporter substrate binding protein [K07795]
* PSQ19_02195: COX15/CtaA family protein [K02259; EC 1.17.99.9]
* dnaA (PSQ19_15785): chromosomal replication initiator protein DnaA [K02313]
* PSQ19_15660: sensor histidine kinase [K14980; EC 2.7.13.3]
* PSQ19_15655: response regulator transcription factor [K14981]
* PSQ19_05175: CoA ester lyase [K01644; EC 4.1.3.34]
* PSQ19_16350: CoA ester lyase [K01644; EC 4.1.3.34]
* PSQ19_11255: Flp family type IVb pilin [K02651]
* PSQ19_16655: Flp family type IVb pilin [K02651]
* cpaB (PSQ19_16665): Flp pilus assembly protein CpaB [K02279]
* PSQ19_16670: type II and III secretion system protein family protein [K02280]
* PSQ19_16680: AAA family ATPase [K02282]
* PSQ19_16690: type II secretion system F family protein [K12510]
* PSQ19_16695: type II secretion system F family protein [K12511]
* PSQ19_15075: hypothetical protein [K27080]
* glnD (PSQ19_14125): [protein-PII] uridylyltransferase [K00990; EC 2.7.7.59]
* PSQ19_04025: ATP-binding protein [K07708; EC 2.7.13.3]
* ntrC (PSQ19_04020): nitrogen regulation protein NR(I) [K07712]
* PSQ19_15535: glutamine synthetase family protein [K01915; EC 6.3.1.2]
* PSQ19_04015: HAMP domain-containing protein [K13598; EC 2.7.13.3]
* PSQ19_01275: thiolase family protein [K00626; EC 2.3.1.9]
* PSQ19_10030: acetyl-CoA C-acetyltransferase [K00626; EC 2.3.1.9]
* PSQ19_16125: acetyl-CoA C-acetyltransferase [K00626; EC 2.3.1.9]
* PSQ19_11825: protein-glutamate O-methyltransferase CheR [K00575; EC 2.1.1.80]
* PSQ19_11805: methyl-accepting chemotaxis protein [K03406]
* PSQ19_11810: methyl-accepting chemotaxis protein [K03406]
* PSQ19_15140: methyl-accepting chemotaxis protein [K03406]
* PSQ19_11845: chemotaxis protein CheW [K03408]
* PSQ19_11850: chemotaxis protein CheA [K03407; EC 2.7.13.3]
* PSQ19_09545: response regulator [K03413]
* PSQ19_11815: response regulator [K03413]
* PSQ19_11865: response regulator [K03413]
* PSQ19_11820: chemotaxis response regulator protein-glutamate methylesterase [K03412; EC 3.1.1.61, 3.5.1.44]
* PSQ19_00625: ATP-binding protein [K07716; EC 2.7.13.3]
* PSQ19_00720: HAMP domain-containing sensor histidine kinase [K07716; EC 2.7.13.3]
* PSQ19_00360: histidine kinase dimerization/phospho-acceptor domain-containing protein [K11357; EC 2.7.13.3]
* PSQ19_06715: PAS domain-containing protein [K13587; EC 2.7.13.3]
* PSQ19_09550: histidine phosphotransferase family protein [K13588]
* PSQ19_09540: response regulator transcription factor [K13584]
* PSQ19_15415: sialic acid TRAP transporter substrate-binding protein SiaP [K11688]
* PSQ19_10290: TRAP transporter small permease subunit [K11689]
* PSQ19_15410: TRAP transporter small permease [K11689]
* PSQ19_15405: TRAP transporter large permease [K11690]
* PSQ19_01130: cyclic nucleotide-binding domain-containing protein [K15861]
* PSQ19_14310: ActS/PrrB/RegB family redox-sensitive histidine kinase [K15011; EC 2.7.13.3]
* PSQ19_14305: ActR/PrrA/RegA family redox response regulator transcription factor [K15012]
* petA (PSQ19_08855): ubiquinol-cytochrome c reductase iron-sulfur subunit [K00411; EC 7.1.1.8]
* PSQ19_08845: cytochrome c1 [K00413]
* PSQ19_16720: cytochrome c family protein [K08738]
* PSQ19_01105: cbb3-type cytochrome c oxidase subunit 3 [K00407]
* ccoP (PSQ19_01100): cytochrome-c oxidase, cbb3-type subunit III [K00406]
* PSQ19_04320: TolC family outer membrane protein [K12340]
* PSQ19_02125: polysaccharide export protein [K01991]
* wecB (PSQ19_01550): UDP-N-acetylglucosamine 2-epimerase (non-hydrolyzing) [K01791; EC 5.1.3.14]
* wecB (PSQ19_17165): UDP-N-acetylglucosamine 2-epimerase (non-hydrolyzing) [K01791; EC 5.1.3.14]
* wecC (PSQ19_01555): UDP-N-acetyl-D-mannosamine dehydrogenase [K02472; EC 1.1.1.336]
